Methane metabolism in Exiguobacterium marinum ERR2221224
Subsystem of AGORA2 Exiguobacterium marinum ERR2221224, a genome-scale metabolic model of Exiguobacterium marinum ERR2221224, version 2.01. It holds 3 reactions and 3 genes.

- formaldehyde + D-ribulose 5-phosphate(2-) <-> D-arabino-6-Phospho-hex-3-ulose in the cytosol. D-arabino-3-Hexulose 6-phosphate formaldehyde-lyase (EC 4.1.2.43), encoded by ERR2221224.contigs.RAST.CDS.19.
- D-arabino-6-Phospho-hex-3-ulose <-> D-Fructose 6-phosphate in the cytosol. 6-phospho-3-hexuloisomerase (EC 5.3.1.27), encoded by ERR2221224.contigs.RAST.CDS.20.
- S-(hydroxymethyl)glutathione(1-) + NADP+ <-> S-formylglutathionate(1-) + H+ + NADPH in the cytosol. S-(hydroxymethyl)glutathione:NADP+ oxidoreductase (EC 1.1.1.284), encoded by ERR2221224.contigs.RAST.CDS.2897.